ABC transporters - Mycobacterium marseillense
KEGG pathway mmal02010
Organism: Mycobacterium marseillense (Prokaryotes > Bacteria > Actinomycetota > Mycobacterium)
Genes are placed on KEGG's reference pathway by orthology. The organism may not use every step.
Class: Environmental Information Processing > Membrane transport

The ATP-binding cassette (ABC) transporters form one of the largest known protein families, and are widespread in bacteria, archaea, and eukaryotes. They couple ATP hydrolysis to active transport of a wide variety of substrates such as ions, sugars, lipids, sterols, peptides, proteins, and drugs. The structure of a prokaryotic ABC transporter usually consists of three components; typically two integral membrane proteins each having six transmembrane segments, two peripheral proteins that bind and hydrolyze ATP, and a periplasmic (or lipoprotein) substrate-binding protein. Many of the genes for the three components form operons as in fact observed in many bacterial and archaeal genomes. On the other hand, in a typical eukaryotic ABC transporter, the membrane spanning protein and the ATP-binding protein are fused, forming a multi-domain protein with the membrane-spanning domain (MSD) and the nucleotide-binding domain (NBD).

[Interactions and regulation (reference wiring, genes placed by orthology)]
- Key: -> activation, -| inhibition, => induced expression, =| repressed expression, --- binding, -+- dissociation, ..> indirect effect, -/- lost interaction, ... state change.
- Sulfate/Thiosulfate is linked to the complex of CKJ54_07950 [cysA] + cysW + cysT (relation type not given)
- Orthophosphate is linked to the complex of CKJ54_03285 [pstB]/CKJ54_19555 [pstB] + pstA + pstC + pstS (relation type not given)
- Lipopolysaccharide is linked to the complex of CKJ54_01140 [wzt] + CKJ54_01130 [wzm] (relation type not given)
- Alkanesulfonate is linked to the complex of CKJ54_11015 [ssuB]/CKJ54_15105 [ssuB] + CKJ54_11010 [ssuC]/CKJ54_15110 [ssuC] + CKJ54_23040 [ssuA]/CKJ54_15115 [ssuA] (relation type not given)
- Molybdate is linked to the complex of CKJ54_12180 [modC] + modB + modA (relation type not given)
- Maltose/Maltodextrin is linked to CKJ54_06260 [msmX]/CKJ54_11260 [msmX] (relation type not given)
- Betaine/Choline/L-Proline is linked to the complex of CKJ54_01310 [opuA] + CKJ54_01315 [opuBD]/CKJ54_01320 [opuBD] + CKJ54_01305 [opuC] (relation type not given)
- Galactose oligosaccharide/Cyclomaltodextrin/Maltodextrin is linked to CKJ54_06260 [msmX]/CKJ54_11260 [msmX] (relation type not given)
- L-Valine/L-Leucine/L-Isoleucine is linked to CKJ54_09255 [livK]/CKJ54_05725 [livK] (relation type not given)
- Melibiose/Raffinose/Isomaltotriose is linked to CKJ54_06260 [msmX]/CKJ54_11260 [msmX] (relation type not given)
- Mannitol/D-Sorbitol is linked to CKJ54_06260 [msmX]/CKJ54_11260 [msmX] (relation type not given)
- Sucrose/Maltose/alpha,alpha-Trehalose is linked to CKJ54_06260 [msmX]/CKJ54_11260 [msmX] (relation type not given)
- Oligopeptide is linked to the complex of CKJ54_02005 [oppF] + CKJ54_02000 [oppC] + CKJ54_01995 [oppB] + CKJ54_01990 [oppA] (relation type not given)
- alpha,alpha-Trehalose/Maltose is linked to the complex of CKJ54_06255 [thuG] + CKJ54_06250 [thuF] + CKJ54_06245 [thuE] (relation type not given)
- Glutathione is linked to the complex of CKJ54_06450 [gsiA] + CKJ54_06455 [gsiD] + CKJ54_06460 [gsiC] + CKJ54_06445 [gsiB] (relation type not given)
- Cellobiose is linked to CKJ54_06260 [msmX]/CKJ54_11260 [msmX] (relation type not given)
- alpha-1,5-L-Arabinobiose/alpha-1,5-L-Arabinotriose/alpha-1,5-L-Arabinotetraose is linked to CKJ54_06260 [msmX]/CKJ54_11260 [msmX] (relation type not given)
- Chitobiose is linked to CKJ54_06260 [msmX]/CKJ54_11260 [msmX] (relation type not given)
- Phospholipid is linked to the complex of CKJ54_20925 [mlaF] + CKJ54_23505 [mlaE] group (CKJ54_23505 [mlaE], CKJ54_23510 [mlaE], CKJ54_02750 [mlaE], CKJ54_02755 [mlaE], CKJ54_10820 [mlaE], CKJ54_10825 [mlaE], CKJ54_00445 [mlaE], CKJ54_00450 [mlaE], CKJ54_04055 [mlaE], CKJ54_04060 [mlaE]) + CKJ54_18870 [mlaD] group (CKJ54_18870 [mlaD], CKJ54_23475 [mlaD], CKJ54_23480 [mlaD], CKJ54_23485 [mlaD], CKJ54_23490 [mlaD], CKJ54_23495 [mlaD], CKJ54_23500 [mlaD], CKJ54_02760 [mlaD], CKJ54_02765 [mlaD], CKJ54_02770 [mlaD], CKJ54_02775 [mlaD], CKJ54_02780 [mlaD], CKJ54_02785 [mlaD], CKJ54_10810 [mlaD], CKJ54_00460 [mlaD], CKJ54_09480 [mlaD], CKJ54_09485 [mlaD], CKJ54_03190 [mlaD], CKJ54_04070 [mlaD], CKJ54_04075 [mlaD], CKJ54_04065 [mlaD], CKJ54_04080 [mlaD], CKJ54_04085 [mlaD], CKJ54_04090 [mlaD], CKJ54_00470 [mlaD], CKJ54_09465 [mlaD], CKJ54_09470 [mlaD], CKJ54_09475 [mlaD], CKJ54_09490 [mlaD], CKJ54_10805 [mlaD], CKJ54_10800 [mlaD], CKJ54_00455 [mlaD], CKJ54_00480 [mlaD], CKJ54_10795 [mlaD], CKJ54_10815 [mlaD], CKJ54_10790 [mlaD], CKJ54_00475 [mlaD], CKJ54_00465 [mlaD]) (relation type not given)
- D-Glucose/D-Mannose is linked to CKJ54_06260 [msmX]/CKJ54_11260 [msmX] (relation type not given)
- Biotin is linked to CKJ54_08895 [ecfT] (relation type not given)

[Genes]
- CKJ54_07935: sulfate ABC transporter substrate-binding protein [K23163]
- cysT (CKJ54_07940): sulfate ABC transporter permease subunit CysT [K02046]
- cysW (CKJ54_07945): sulfate ABC transporter permease subunit CysW [K02047]
- CKJ54_07950: sulfate ABC transporter ATP-binding protein [K02045; EC 7.3.2.3]
- CKJ54_23040: ABC transporter substrate-binding protein [K15553]
- CKJ54_15115: ABC transporter substrate-binding protein [K15553]
- CKJ54_11010: ABC transporter permease [K15554]
- CKJ54_15110: ABC transporter permease [K15554]
- CKJ54_11015: sulfonate ABC transporter ATP-binding protein [K15555; EC 7.6.2.14]
- CKJ54_15105: nitrate ABC transporter ATP-binding protein [K15555; EC 7.6.2.14]
- modA (CKJ54_12200): molybdate ABC transporter substrate-binding protein [K02020]
- modB (CKJ54_12185): molybdate ABC transporter permease subunit [K02018]
- CKJ54_12180: molybdenum ABC transporter ATP-binding protein [K02017; EC 7.3.2.5]
- CKJ54_01305: glycine/betaine ABC transporter substrate-binding protein [K05845]
- CKJ54_01315: ABC transporter permease [K05846]
- CKJ54_01320: ABC transporter permease [K05846]
- CKJ54_01310: proline/glycine betaine ABC transporter ATP-binding protein [K05847; EC 7.6.2.9]
- CKJ54_06260: sn-glycerol-3-phosphate ABC transporter ATP-binding protein UgpC [K10112; EC 7.5.2.-]
- CKJ54_11260: ABC transporter ATP-binding protein [K10112; EC 7.5.2.-]
- CKJ54_06245: ABC transporter substrate-binding protein [K10236]
- CKJ54_06250: sugar ABC transporter permease [K10237]
- CKJ54_06255: sugar ABC transporter permease [K10238]
- CKJ54_18870: MCE-family protein MCE1A [K02067]
- CKJ54_23475: MCE family protein [K02067]
- CKJ54_23480: mammalian cell entry protein [K02067]
- CKJ54_23485: MCE family protein [K02067]
- CKJ54_23490: mammalian cell entry protein [K02067]
- CKJ54_23495: mammalian cell entry protein [K02067]
- CKJ54_23500: MCE-family protein MCE1A [K02067]
- CKJ54_02760: MCE-family protein [K02067]
- CKJ54_02765: mammalian cell entry protein [K02067]
- CKJ54_02770: mammalian cell entry protein [K02067]
- CKJ54_02775: mammalian cell entry protein [K02067]
- CKJ54_02780: MCE family protein [K02067]
- CKJ54_02785: mammalian cell entry protein [K02067]
- CKJ54_10810: MCE family protein [K02067]
- CKJ54_00460: mammalian cell entry protein [K02067]
- CKJ54_09480: mammalian cell entry protein [K02067]
- CKJ54_09485: mammalian cell entry protein [K02067]
- CKJ54_03190: MCE-family protein MCE1A [K02067]
- CKJ54_04070: MCE family protein [K02067]
- CKJ54_04075: mammalian cell entry protein [K02067]
- CKJ54_04065: MCE-family protein [K02067]
- CKJ54_04080: mammalian cell entry protein [K02067]
- CKJ54_04085: mammalian cell entry protein [K02067]
- CKJ54_04090: mammalian cell entry protein [K02067]
- CKJ54_00470: MCE family protein [K02067]
- CKJ54_09465: virulence factor Mce [K02067]
- CKJ54_09470: mammalian cell entry protein [K02067]
- CKJ54_09475: mammalian cell entry protein [K02067]
- CKJ54_09490: MCE-family protein [K02067]
- CKJ54_10805: MCE family protein [K02067]
- CKJ54_10800: MCE family protein [K02067]
- CKJ54_00455: mammalian cell entry protein [K02067]
- CKJ54_00480: MCE family protein [K02067]
- CKJ54_10795: mammalian cell entry protein [K02067]
- CKJ54_10815: mammalian cell entry protein [K02067]
- CKJ54_10790: MCE family protein [K02067]
- CKJ54_00475: MCE family protein [K02067]
- CKJ54_00465: MCE family protein [K02067]
- CKJ54_23505: ABC transporter permease [K02066]
- CKJ54_23510: ABC transporter permease [K02066]
- CKJ54_02750: ABC transporter permease [K02066]
- CKJ54_02755: ABC transporter permease [K02066]
- CKJ54_10820: ABC transporter permease [K02066]
- CKJ54_10825: ABC transporter [K02066]
- CKJ54_00445: ABC transporter [K02066]
- CKJ54_00450: ABC transporter permease [K02066]
- CKJ54_04055: ABC transporter permease [K02066]
- CKJ54_04060: ABC transporter permease [K02066]
- CKJ54_20925: ABC transporter ATP-binding protein [K02065]
- pstS (CKJ54_03270): phosphate ABC transporter substrate-binding protein PstS [K02040]
- pstS (CKJ54_04570): phosphate ABC transporter substrate-binding protein PstS [K02040]
- pstS (CKJ54_04575): phosphate ABC transporter substrate-binding protein PstS [K02040]
- pstS (CKJ54_19550): phosphate ABC transporter substrate-binding protein PstS [K02040]
- pstS (CKJ54_19560): phosphate ABC transporter substrate-binding protein PstS [K02040]
- pstS (CKJ54_19565): phosphate ABC transporter substrate-binding protein PstS [K02040]
- pstC (CKJ54_03275): phosphate ABC transporter permease subunit PstC [K02037]
- pstC (CKJ54_04580): phosphate ABC transporter permease subunit PstC [K02037]
- pstC (CKJ54_19570): phosphate ABC transporter permease subunit PstC [K02037]
- pstA (CKJ54_03280): phosphate ABC transporter, permease protein PstA [K02038]
- pstA (CKJ54_04585): phosphate ABC transporter, permease protein PstA [K02038]
- pstA (CKJ54_19575): phosphate ABC transporter, permease protein PstA [K02038]
- CKJ54_03285: phosphate ABC transporter ATP-binding protein [K02036; EC 7.3.2.1]
- CKJ54_19555: phosphate ABC transporter ATP-binding protein [K02036; EC 7.3.2.1]
- CKJ54_09255: amino acid ABC transporter substrate-binding protein [K01999]
- CKJ54_05725: amino acid ABC transporter substrate-binding protein [K01999]
- CKJ54_01990: ABC transporter substrate-binding protein [K15580]
- CKJ54_01995: ABC transporter permease [K15581]
- CKJ54_02000: peptide ABC transporter permease [K15582]
- CKJ54_02005: ABC transporter ATP-binding protein [K10823]
- CKJ54_06445: hypothetical protein [K13889]
- CKJ54_06460: peptide ABC transporter permease [K13890]
- CKJ54_06455: peptide ABC transporter permease [K13891]
- CKJ54_06450: peptide ABC transporter ATP-binding protein [K13892]
- CKJ54_08895: hypothetical protein [K16785]
- CKJ54_01130: sugar ABC transporter permease [K09690]
- CKJ54_01140: ABC transporter ATP-binding protein [K09691; EC 7.5.2.14]
- CKJ54_18295: cell division protein FtsX [K09811]
- ftsE (CKJ54_18300): cell division ATP-binding protein FtsE [K09812]
- CKJ54_06885: iron ABC transporter permease [K14698; EC 7.-.-.-]
- CKJ54_06890: iron ABC transporter permease [K14699; EC 7.-.-.-]
- CKJ54_06410: ABC transporter ATP-binding protein [K18887]
- cydC (CKJ54_13770): thiol reductant ABC exporter subunit CydC [K16012]
- cydD (CKJ54_13765): thiol reductant ABC exporter subunit CydD [K16013]
- CKJ54_12375: multidrug ABC transporter ATP-binding protein [K02471]
